UDP-N-acetylhexosamine pyrophosphorylase (UDP-N-acetylglucosamine pyrophosphorylase 1-like 1, Uap1l1, UniProt B5DEH4)

Organism: Rattus norvegicus

Reactions catalysed:
N-Acetyl-glucosamine 1-phosphate + Uridine triphosphate => Uridine diphosphate-N-acetylglucosamine + Pyrophosphate